L-tryptophan biosynthesis in Gossypium barbadense

Class: Amino-acid biosynthesis. Proteins placed by automatic annotation (unreviewed entries).

Sub-pathway: L-tryptophan from chorismate
Step 4 of 5: indole-3-glycerol-phosphate synthase (EC 4.1.1.48). Genes: ES319_A11G158500v1 (A0A2P5YP97), ES319_D11G161900v1 (A0A5J5PCM7), ES319_D07G186800v1 (A0A5J5QT40), ES319_A07G179100v1 (A0A5J5V5E8)
  1-(2-carboxyphenylamino)-1-deoxy-D-ribulose 5-phosphate + H(+) = (1S,2R)-1-C-(indol-3-yl)glycerol 3-phosphate + CO2 + H2O [RHEA:23476]
Step 5 of 5: tryptophan synthase (EC 4.2.1.20). Genes: ES319_D13G164400v1 (A0A5J5NMX1), ES319_D13G164300v1 (A0A5J5NRZ5), ES319_D11G183900v1 (A0A5J5PCR1), ES319_D08G226300v1 (A0A5J5QHL7), ES319_A13G154900v1 (A0A5J5T5M5), ES319_A11G179200v1 (A0A5J5TP70), ES319_A08G199000v1 (A0A5J5UUF0), ES319_A06G158900v1 (A0A5J5VE85)
  (1S,2R)-1-C-(indol-3-yl)glycerol 3-phosphate + L-serine = D-glyceraldehyde 3-phosphate + L-tryptophan + H2O [RHEA:10532]

Not placed at a step:
Other members. Genes: ES319_D10G287200v1 (A0A5J5PWM7), ES319_D07G114200v1 (A0A5J5QWF3), ES319_D04G153100v1 (A0A5J5RW09), ES319_A07G112900v1 (A0A5J5V2A6), ES319_A05G319400v1 (A0A5J5VXA4), ES319_A04G113000v1 (A0A5J5W583)
